Ligand: ICAM1
Organism: Macaca mulatta
Protein name: Intercellular adhesion molecule 1

Receptors in cell-cell communication lists:
1. IL2RA (Interleukin-2 receptor subunit alpha): listed by ConnectomeDB2025; inferred from the human pair; PMID 1976256
2. ITGAL: listed by ConnectomeDB2025; inferred from the human pair; PMID 11353828, 15728350
3. ITGAM: listed by ConnectomeDB2025; inferred from the human pair; PMID 11073102, 9488691
4. ITGAX: listed by ConnectomeDB2025; inferred from the human pair; PMID 16252253
5. ITGB2: listed by ConnectomeDB2025; inferred from the human pair; PMID 11353828, 14507735, 15728350, 16252253, 22996336, 9780171
6. SPN: listed by ConnectomeDB2025; inferred from the human pair; PMID 1683685